Fatty acid biosynthesis in Mycobacterium decipiens

Class: Lipid metabolism. Proteins placed by automatic annotation (unreviewed entries).

Member: mycobacterial beta-ketoacyl-[acyl carrier protein] synthase III (EC 2.3.1.301). Genes: fabH (B8W66_03245, A0A1X2LZ64)
  dodecanoyl-CoA + malonyl-[ACP] + H(+) = 3-oxotetradecanoyl-[ACP] + CO2 + CoA [RHEA:43640]
Other members. Genes: B8W66_21995 (A0A1X2LPE0), B8W66_14420 (A0A1X2LTG5), B8W66_09665 (A0A1X2LW08), B8W66_09685 (A0A1X2LWC7), acpP (B8W66_07110, A0A1X2LXG5), B8W66_02340 (A0A1X2M0U3)
